L-tryptophan biosynthesis in Grosmannia clavigera kw1407

Class: Amino-acid biosynthesis. Proteins placed by automatic annotation (unreviewed entries).

Sub-pathway: L-tryptophan from chorismate
Step 4 of 5: indole-3-glycerol-phosphate synthase (EC 4.1.1.48); phosphoribosylanthranilate isomerase (EC 5.3.1.24); anthranilate synthase (EC 4.1.3.27). Genes: CMQ_2710 (F0XGX5)
  1-(2-carboxyphenylamino)-1-deoxy-D-ribulose 5-phosphate + H(+) = (1S,2R)-1-C-(indol-3-yl)glycerol 3-phosphate + CO2 + H2O [RHEA:23476]
  N-(5-phospho-beta-D-ribosyl)anthranilate = 1-(2-carboxyphenylamino)-1-deoxy-D-ribulose 5-phosphate [RHEA:21540]
  chorismate + L-glutamine = anthranilate + pyruvate + L-glutamate + H(+) [RHEA:21732]
Step 5 of 5: tryptophan synthase (EC 4.2.1.20). Genes: CMQ_6848 (F0X7U1), CMQ_5163 (F0XBF3)
  (1S,2R)-1-C-(indol-3-yl)glycerol 3-phosphate + L-serine = D-glyceraldehyde 3-phosphate + L-tryptophan + H2O [RHEA:10532]
